Urea cycle in Thiomonas bhubaneswarensis

Class: Nitrogen metabolism. Proteins placed by automatic annotation (unreviewed entries).

Sub-pathway: L-ornithine and urea from L-arginine
Step 1 of 1: arginase (EC 3.5.3.1). Genes: Ga0061069_102291 (A0A0K6HVR2)
  L-arginine + H2O = urea + L-ornithine [RHEA:20569]
